Myo-inositol degradation into D-glucuronate in Clohesyomyces aquaticus

Class: Polyol metabolism. Proteins placed by automatic annotation (unreviewed entries).

Sub-pathway: D-glucuronate from myo-inositol
Step 1 of 1: inositol oxygenase (EC 1.13.99.1). Genes: BCR34DRAFT_480752 (A0A1Y1ZTT4)
  myo-inositol + O2 = D-glucuronate + H2O + H(+) [RHEA:23696]
